Upstream protein: Il10rb
Organism: Mus musculus (translated from human by orthology)
Modification: phosphorylation
Evidence: text mining, prediction, high-throughput screens or automatic expansion of pathway diagrams; not curated as such by hand; the effect may be indirect

Proteins and sites reported downstream:
1. Stat3: Tyr704 [REACH; PMID 32425930]; Tyr705 [REACH; PMID 32425930]; Ser727 [REACH; PMID 32425930]